# Ribosome - Thermococcus sibiricus
KEGG pathway tsi03010
Organism: Thermococcus sibiricus (Prokaryotes > Archaea > Methanobacteriota > Thermococcus)
The steps and any description are KEGG's general ones. This genome's genes are matched to them by orthology.
Class: Genetic Information Processing > Translation

Genes:
  TSIB_0383: large subunit ribosomal protein L1 [K02863]
  TSIB_0384: large subunit ribosomal protein L10 [K02864]
  TSIB_1576: large subunit ribosomal protein L10e [K02866]
  TSIB_0382: large subunit ribosomal protein L11 [K02867]
  TSIB_0385: large subunit ribosomal protein L12 [K02869]
  TSIB_0299: large subunit ribosomal protein L14 [K02874]
  TSIB_0317: large subunit ribosomal protein L14e [K02875]
  TSIB_0311: large subunit ribosomal protein L15 [K02876]
  TSIB_1186: large subunit ribosomal protein L15e [K02877]
  TSIB_0308: large subunit ribosomal protein L18 [K02881]
  TSIB_0343: large subunit ribosomal protein L18e [K02883]
  TSIB_0307: large subunit ribosomal protein L19e [K02885]
  TSIB_0605: large subunit ribosomal protein L21e [K02889]
  TSIB_0293: large subunit ribosomal protein L22 [K02890]
  TSIB_0290: large subunit ribosomal protein L23 [K02892]
  TSIB_0300: large subunit ribosomal protein L24 [K02895]
  TSIB_0421: large subunit ribosomal protein L24e [K02896]
  TSIB_0295: large subunit ribosomal protein L29 [K02904]
  TSIB_0288: large subunit ribosomal protein L3 [K02906]
  TSIB_0310: large subunit ribosomal protein L30 [K02907]
  TSIB_0391: large subunit ribosomal protein L30e [K02908]
  TSIB_0645: large subunit ribosomal protein L31e [K02910]
  TSIB_0306: large subunit ribosomal protein L32e [K02912]
  TSIB_0315: large subunit ribosomal protein L34e [K02915]
  TSIB_0516: large subunit ribosomal protein L35Ae [K02917]
  TSIB_1345: large subunit ribosomal protein L37Ae [K02921]
  TSIB_0644: large subunit ribosomal protein L39e [K02924]
  TSIB_0403: ubiquitin-large subunit ribosomal protein L40e [K02927]
  TSIB_1817: large subunit ribosomal protein L41e [K02928]
  TSIB_0573: large subunit ribosomal protein L44e [K02929]
  TSIB_0289: large subunit ribosomal protein L4e [K02930]
  TSIB_0302: large subunit ribosomal protein L5 [K02931]
  TSIB_0419: large subunit ribosomal protein L7Ae [K02936]
  TSIB_0341: small subunit ribosomal protein S11 [K02948]
  TSIB_0393: small subunit ribosomal protein S12 [K02950]
  TSIB_0339: small subunit ribosomal protein S13 [K02952]
  TSIB_0303: small subunit ribosomal protein S14 [K02954]
  TSIB_1270: small subunit ribosomal protein S15 [K02956]
  TSIB_0298: small subunit ribosomal protein S17 [K02961]
  TSIB_1607: small subunit ribosomal protein S17e [K02962]
  TSIB_0292: small subunit ribosomal protein S19 [K02965]
  TSIB_0524: small subunit ribosomal protein S19e [K02966]
  TSIB_0349: small subunit ribosomal protein S2 [K02967]
  TSIB_0029: small subunit ribosomal protein S24e [K02974]
  TSIB_0030: ubiquitin-small subunit ribosomal protein S27Ae [K02977]
  TSIB_0574: small subunit ribosomal protein S27e [K02978]
  TSIB_0420: small subunit ribosomal protein S28e [K02979]
  TSIB_0294: small subunit ribosomal protein S3 [K02982]
  TSIB_1267: small subunit ribosomal protein S3Ae [K02984]
  TSIB_0340: small subunit ribosomal protein S4 [K02986]
  TSIB_0301: small subunit ribosomal protein S4e [K02987]
  TSIB_0309: small subunit ribosomal protein S5 [K02988]
  TSIB_0719: small subunit ribosomal protein S6e [K02991]
  TSIB_0394: small subunit ribosomal protein S7 [K02992]
  TSIB_0304: small subunit ribosomal protein S8 [K02994]
  TSIB_1363: small subunit ribosomal protein S8e [K02995]
  TSIB_0345: small subunit ribosomal protein S9 [K02996]
